Dimethylallyl diphosphate biosynthesis in Halogeometricum borinquense DSM 11551

Class: Isoprenoid biosynthesis. Proteins placed by automatic annotation (unreviewed entries).

Sub-pathway: dimethylallyl diphosphate from isopentenyl diphosphate
Step 1 of 1: isopentenyl-diphosphate Delta-isomerase (EC 5.3.3.2). Genes: idi (Hbor_09080, E4NPE8)
  isopentenyl diphosphate = dimethylallyl diphosphate [RHEA:23284]
